XMP biosynthesis via de novo pathway in Cereibacter sphaeroides 2.4.1

Class: Purine metabolism. Proteins placed by automatic annotation (unreviewed entries).

Sub-pathway: XMP from IMP
Step 1 of 1: IMP dehydrogenase (EC 1.1.1.205). Genes: guaB (RSP_2868, Q3J2F5)
  IMP + NAD(+) + H2O = XMP + NADH + H(+) [RHEA:11708]
